A KEGG organism pathway
Organism: Chlamydia psittaci 6BC (Prokaryotes > Bacteria > Chlamydiota > Chlamydia)
Projected from a reference pathway through KEGG orthologs, so not all of it need apply to this organism.

Reaction sequence 1
1) Glycerone phosphate <=> D-Glyceraldehyde 3-phosphate. D-Glyceraldehyde 3-phosphate <=> Glycerone phosphate (R01015, EC 5.3.1.1). Catalysed by triosephosphate isomerase (TIM): tpiA (G5O_0345).
2) D-Glyceraldehyde 3-phosphate <=> 3-Phospho-D-glyceroyl phosphate. D-Glyceraldehyde 3-phosphate + Orthophosphate + NAD+ <=> 3-Phospho-D-glyceroyl phosphate + NADH + H+ (R01061, EC 1.2.1.12). Catalysed by glyceraldehyde 3-phosphate dehydrogenase (phosphorylating): gap (G5O_0133).
3) 3-Phospho-D-glyceroyl phosphate <=> 3-Phospho-D-glycerate. ATP + 3-Phospho-D-glycerate <=> ADP + 3-Phospho-D-glyceroyl phosphate (R01512, EC 2.7.2.3). Catalysed by phosphoglycerate kinase: pgk (G5O_0077).
4) 3-Phospho-D-glycerate <=> 2-Phospho-D-glycerate. 2-Phospho-D-glycerate <=> 3-Phospho-D-glycerate (R01518, EC 5.4.2.11). Catalysed by 2,3-bisphosphoglycerate-dependent phosphoglycerate mutase: G5O_0950.
5) 2-Phospho-D-glycerate <=> Phosphoenolpyruvate. 2-Phospho-D-glycerate <=> Phosphoenolpyruvate + H2O (R00658, EC 4.2.1.11). Catalysed by enolase 1/2/3: eno (G5O_1012).
6) Phosphoenolpyruvate => Pyruvate. ATP + Pyruvate <=> ADP + Phosphoenolpyruvate (R00200, EC 2.7.1.40). Catalysed by pyruvate kinase: pyk (G5O_0710).

Reaction sequence 2
1) Pyruvate + Thiamin diphosphate => 2-(alpha-Hydroxyethyl)thiamine diphosphate. Pyruvate + Thiamin diphosphate <=> 2-(alpha-Hydroxyethyl)thiamine diphosphate + CO2 (R00014, EC 1.2.4.1). Catalysed by pyruvate dehydrogenase E1 component subunit alpha: G5O_0514; pyruvate dehydrogenase E1 component subunit beta: pdhB (G5O_0513).
2) 2-(alpha-Hydroxyethyl)thiamine diphosphate + Enzyme N6-(lipoyl)lysine <=> [Dihydrolipoyllysine-residue acetyltransferase] S-acetyldihydrolipoyllysine + Thiamin diphosphate (R03270, EC 1.2.4.1). Catalysed by pyruvate dehydrogenase E1 component subunit alpha: G5O_0514; pyruvate dehydrogenase E1 component subunit beta: pdhB.
3) [Dihydrolipoyllysine-residue acetyltransferase] S-acetyldihydrolipoyllysine <=> Acetyl-CoA + Enzyme N6-(dihydrolipoyl)lysine. Acetyl-CoA + Enzyme N6-(dihydrolipoyl)lysine <=> CoA + [Dihydrolipoyllysine-residue acetyltransferase] S-acetyldihydrolipoyllysine (R02569, EC 2.3.1.12). Catalysed by pyruvate dehydrogenase E2 component (dihydrolipoyllysine-residue acetyltransferase): G5O_0512.
  Alternative to steps 1-3: Pyruvate => Acetyl-CoA. Pyruvate + CoA + NAD+ <=> Acetyl-CoA + CO2 + NADH + H+ (R00209, EC 1.2.1.104). Catalysed by pyruvate dehydrogenase E1 component subunit alpha: G5O_0514; pyruvate dehydrogenase E1 component subunit beta: pdhB; dihydrolipoyl dehydrogenase: lpdA (G5O_0982); pyruvate dehydrogenase E2 component (dihydrolipoyllysine-residue acetyltransferase): G5O_0512.
4) Enzyme N6-(dihydrolipoyl)lysine <=> Enzyme N6-(lipoyl)lysine. Enzyme N6-(dihydrolipoyl)lysine + NAD+ <=> Enzyme N6-(lipoyl)lysine + NADH + H+ (R07618, EC 1.8.1.4). Catalysed by dihydrolipoyl dehydrogenase: lpdA.

Reaction sequence 3 (genes listed for only part of it)
1) alpha-D-Glucose => alpha-D-Glucose 6-phosphate. Reaction R01786 or R02189 or R09085. No gene is listed for this step.
2) alpha-D-Glucose 6-phosphate <=> D-Fructose 6-phosphate (R13199, EC 5.3.1.9). Catalysed by glucose-6-phosphate isomerase: pgi (G5O_0771).
3) D-Fructose 6-phosphate => D-Fructose 1,6-bisphosphate. ATP + D-Fructose 6-phosphate <=> ADP + D-Fructose 1,6-bisphosphate (R00756, EC 2.7.1.11). Catalysed by 6-phosphofructokinase 1: pfpB (G5O_0640).
4) D-Fructose 1,6-bisphosphate <=> Glycerone phosphate + D-Glyceraldehyde 3-phosphate (R01068, EC 4.1.2.13). Catalysed by fructose-bisphosphate aldolase, class I: G5O_0535.
5) Glycerone phosphate <=> D-Glyceraldehyde 3-phosphate. Reaction R01015 (tpiA), as in step 1 of reaction sequence 1.
6) D-Glyceraldehyde 3-phosphate <=> 3-Phospho-D-glyceroyl phosphate. Reaction R01061 (gap), as in step 2 of reaction sequence 1.
7) 3-Phospho-D-glyceroyl phosphate <=> 3-Phospho-D-glycerate. Reaction R01512 (pgk), as in step 3 of reaction sequence 1.
8) 3-Phospho-D-glycerate <=> 2-Phospho-D-glycerate. Reaction R01518 (G5O_0950), as in step 4 of reaction sequence 1.
9) 2-Phospho-D-glycerate <=> Phosphoenolpyruvate. Reaction R00658 (eno), as in step 5 of reaction sequence 1.
10) Phosphoenolpyruvate => Pyruvate. Reaction R00200 (pyk), as in step 6 of reaction sequence 1.

Reaction sequence 4 (genes listed for only part of it)
1) Oxaloacetate => Phosphoenolpyruvate. GTP + Oxaloacetate <=> GDP + Phosphoenolpyruvate + CO2 (R00431, EC 4.1.1.32). Catalysed by phosphoenolpyruvate carboxykinase (GTP): G5O_0963. Alternatively: ITP + Oxaloacetate <=> IDP + Phosphoenolpyruvate + CO2 (R00726, EC 4.1.1.32). Catalysed by phosphoenolpyruvate carboxykinase (GTP): G5O_0963.
2) Phosphoenolpyruvate <=> 2-Phospho-D-glycerate. Reaction R00658 (eno), as in step 5 of reaction sequence 1.
3) 2-Phospho-D-glycerate <=> 3-Phospho-D-glycerate. Reaction R01518 (G5O_0950), as in step 4 of reaction sequence 1.
4) 3-Phospho-D-glycerate <=> 3-Phospho-D-glyceroyl phosphate. Reaction R01512 (pgk), as in step 3 of reaction sequence 1.
5) 3-Phospho-D-glyceroyl phosphate <=> D-Glyceraldehyde 3-phosphate. Reaction R01061 (gap), as in step 2 of reaction sequence 1.
6) D-Glyceraldehyde 3-phosphate <=> Glycerone phosphate. Reaction R01015 (tpiA), as in step 1 of reaction sequence 1.
7) Glycerone phosphate + D-Glyceraldehyde 3-phosphate <=> D-Fructose 1,6-bisphosphate. Reaction R01068 (G5O_0535), as in step 4 of reaction sequence 3.
8) D-Fructose 1,6-bisphosphate => D-Fructose 6-phosphate. Reaction R00762. No gene is listed for this step.

Further reactions
  alpha-D-Glucose 6-phosphate <=> beta-D-Glucose 6-phosphate (R02739, EC 5.3.1.9). Catalysed by glucose-6-phosphate isomerase: pgi.
  alpha-D-Glucose 6-phosphate <=> beta-D-Fructose 6-phosphate (R02740, EC 5.3.1.9). Catalysed by glucose-6-phosphate isomerase: pgi.
  D-Fructose 6-phosphate <=> D-Fructose 1,6-bisphosphate. Diphosphate + D-Fructose 6-phosphate <=> Orthophosphate + D-Fructose 1,6-bisphosphate (R00764, EC 2.7.1.90). Catalysed by diphosphate-dependent phosphofructokinase: G5O_0642.

Name of this pathway: Glycolysis / Gluconeogenesis - Chlamydia psittaci 6BC
KEGG pathway chb00010
Class: Metabolism > Carbohydrate metabolism

Modules complete in this genome
  Glycolysis, core module involving three-carbon compounds (M00002)
  Pyruvate oxidation, pyruvate => acetyl-CoA (M00307)
